# Coenzyme metabolism > iron-sulfur cluster assembly machinery > mitochondrial ISC system > transfer phase > chaperone (HSCA)

Organism: Micromonas commoda
Source: MapMan bin assignment (PLAZA 5.0)

Genes assigned to this bin (1):
- MCO10G185

Identifier: 7.11.2.2.5
Parent bin: Coenzyme metabolism > iron-sulfur cluster assembly machinery > mitochondrial ISC system > transfer phase
